RNA polymerase - Lagopus muta (rock ptarmigan)
KEGG pathway lmut03020
Organism: Lagopus muta (rock ptarmigan) (Eukaryotes > Animals > Birds > Galliformes)
The steps and any description are KEGG's general ones. This genome's genes are matched to them by orthology.
Class: Genetic Information Processing > Transcription

[Genes]
POLR1A (125692707): DNA-directed RNA polymerase I subunit RPA1 [K02999; EC 2.7.7.6]
POLR1B (125689490): DNA-directed RNA polymerase I subunit RPA2 [K03002; EC 2.7.7.6]
POLR1F (125696304): DNA-directed RNA polymerase I subunit RPA43 [K03004]
POLR1E (125687065): DNA-directed RNA polymerase I subunit RPA49 [K03005]
125687597: LOW QUALITY PROTEIN: DNA-directed RNA polymerase II subunit RPB1-like [K03006; EC 2.7.7.6]
POLR2L (125694943): DNA-directed RNA polymerases I, II, and III subunit RPABC5 [K03007]
125702928: DNA-directed RNA polymerase II subunit RPB11 [K03008]
POLR2K (125691247): DNA-directed RNA polymerases I, II, and III subunit RPABC4 [K03009]
POLR2B (125692584): DNA-directed RNA polymerase II subunit RPB2 [K03010; EC 2.7.7.6]
POLR2C (125699113): DNA-directed RNA polymerase II subunit RPB3 [K03011]
POLR2D (125697469): DNA-directed RNA polymerase II subunit RPB4 [K03012]
POLR2E (125684975): DNA-directed RNA polymerases I, II, and III subunit RPABC1 [K03013]
POLR2F (125699422): DNA-directed RNA polymerases I, II, and III subunit RPABC2 [K03014]
POLR2H (125697638): DNA-directed RNA polymerases I, II, and III subunit RPABC3 [K03016]
POLR2I (125685953): DNA-directed RNA polymerase II subunit RPB9 [K03017]
POLR3A (125693973): DNA-directed RNA polymerase III subunit RPC1 isoform X1 [K03018; EC 2.7.7.6]
POLR3K (125700532): DNA-directed RNA polymerase III subunit RPC11 [K03019]
125699799: DNA-directed RNA polymerases I and III subunit RPAC2 [K03020]
POLR3B (125700375): DNA-directed RNA polymerase III subunit RPC2 [K03021; EC 2.7.7.6]
POLR3H (125687053): DNA-directed RNA polymerase III subunit RPC8 [K03022]
POLR3G (125686850): DNA-directed RNA polymerase III subunit RPC7 [K03024]
125687476: DNA-directed RNA polymerase III subunit RPC7 [K03024]
POLR3F (125689722): DNA-directed RNA polymerase III subunit RPC6 [K03025]
POLR1C (125688587): DNA-directed RNA polymerases I and III subunit RPAC1 [K03027]
POLR3E (125700499): DNA-directed RNA polymerase III subunit RPC5 [K14721]
CRCP (125702832): DNA-directed RNA polymerase III subunit RPC9 [K25304]
